Organism: Solanum lycopersicum
Source: MapMan bin assignment (MapMan store resource 539)

Genes assigned to this bin (3):
- LOC101246575 (endoglucanase 5)
- Solyc12g055970
- Cel8 (endo-beta-1,4-D-glucanase)

MapMan bin: Cell wall organisation > cellulose > cellulose modification > class-C endo-1,4-beta-glucanase
Identifier: 21.1.3.2
Parent bin: Cell wall organisation > cellulose > cellulose modification
